A KEGG organism pathway
Organism: Pseudoalteromonas maricaloris DSM 15914 (Prokaryotes > Bacteria > other Gammaproteobacteria > Pseudoalteromonas)
Projected from a reference pathway through KEGG orthologs, so not all of it need apply to this organism.

Reaction sequence 1 (genes listed for only part of it):
1) Acetyl-CoA <=> Acetoacetyl-CoA. 2 Acetyl-CoA <=> CoA + Acetoacetyl-CoA (R00238, EC 2.3.1.9). Catalysed by acetyl-CoA C-acetyltransferase: R5H13_10460.
2) Acetoacetyl-CoA + Acetyl-CoA => (S)-3-Hydroxy-3-methylglutaryl-CoA. Reaction R01978. No gene is listed for this step.
3) (S)-3-Hydroxy-3-methylglutaryl-CoA => Acetoacetate + Acetyl-CoA. (S)-3-Hydroxy-3-methylglutaryl-CoA <=> Acetyl-CoA + Acetoacetate (R01360, EC 4.1.3.4). Catalysed by hydroxymethylglutaryl-CoA lyase: R5H13_10490.
4) Acetoacetate <=> (R)-3-Hydroxybutanoate. (R)-3-Hydroxybutanoate + NAD+ <=> Acetoacetate + NADH + H+ (R01361, EC 1.1.1.30). Catalysed by 3-hydroxybutyrate dehydrogenase: R5H13_01205.
5) From the product of step 3: Acetoacetate => Acetone. Reaction R01366. No gene is listed for this step.

Further reactions:
- Succinate semialdehyde => Succinate. Succinate semialdehyde + NAD+ + H2O <=> Succinate + NADH + H+ (R00713, EC 1.2.1.16). Catalysed by succinate-semialdehyde dehydrogenase / glutarate-semialdehyde dehydrogenase: R5H13_09215, R5H13_15955.
- Succinate semialdehyde => Succinate. Succinate semialdehyde + NADP+ + H2O <=> Succinate + NADPH + H+ (R00714, EC 1.2.1.16, 1.2.1.79). Catalysed by succinate-semialdehyde dehydrogenase / glutarate-semialdehyde dehydrogenase: R5H13_09215, R5H13_15955.
- Acetoacetate <=> Acetoacetyl-CoA. Succinyl-CoA + Acetoacetate <=> Succinate + Acetoacetyl-CoA (R00410, EC 2.8.3.5). Catalysed by 3-oxoacid CoA-transferase subunit A: R5H13_01210, R5H13_10495; 3-oxoacid CoA-transferase subunit B: R5H13_01215, R5H13_10500.
- Succinate <=> Fumarate. Quinone + Succinate <=> Hydroquinone + Fumarate (R02164, EC 1.3.5.1). Catalysed by succinate dehydrogenase flavoprotein subunit: sdhA (R5H13_08675); succinate dehydrogenase iron-sulfur subunit: R5H13_08680; succinate dehydrogenase cytochrome b subunit: sdhC (R5H13_08665); succinate dehydrogenase membrane anchor subunit: sdhD (R5H13_08670).
- Pyruvate => (S)-2-Acetolactate. (S)-2-Acetolactate + CO2 <=> 2 Pyruvate (R00226, EC 2.2.1.6). Catalysed by acetolactate synthase I/II/III large subunit: ilvG (R5H13_01295), R5H13_21250; acetolactate synthase I/III small subunit: ilvN (R5H13_21255); acetolactate synthase II small subunit: ilvM (R5H13_01300).
- Crotonoyl-CoA => Butanoyl-CoA. Butanoyl-CoA + NAD+ <=> Crotonoyl-CoA + NADH + H+ (R01171, EC 1.3.1.44). Catalysed by enoyl-[acyl-carrier protein] reductase / trans-2-enoyl-CoA reductase (NAD+): R5H13_14355.
- Crotonoyl-CoA <=> (S)-3-Hydroxybutanoyl-CoA. (S)-3-Hydroxybutanoyl-CoA <=> Crotonoyl-CoA + H2O (R03026, EC 4.2.1.17). Catalysed by 3-hydroxyacyl-CoA dehydrogenase / enoyl-CoA hydratase / 3-hydroxybutyryl-CoA epimerase: fadJ (R5H13_19740); 3-hydroxyacyl-CoA dehydrogenase / enoyl-CoA hydratase / 3-hydroxybutyryl-CoA epimerase / enoyl-CoA isomerase: fadB (R5H13_00050).
- (S)-3-Hydroxybutanoyl-CoA <=> Acetoacetyl-CoA. (S)-3-Hydroxybutanoyl-CoA + NAD+ <=> Acetoacetyl-CoA + NADH + H+ (R01975, EC 1.1.1.35). Catalysed by 3-hydroxyacyl-CoA dehydrogenase / enoyl-CoA hydratase / 3-hydroxybutyryl-CoA epimerase: fadJ; 3-hydroxyacyl-CoA dehydrogenase / enoyl-CoA hydratase / 3-hydroxybutyryl-CoA epimerase / enoyl-CoA isomerase: fadB.
- (S)-3-Hydroxybutanoyl-CoA <=> (R)-3-Hydroxybutanoyl-CoA (R03276, EC 5.1.2.3). Catalysed by 3-hydroxyacyl-CoA dehydrogenase / enoyl-CoA hydratase / 3-hydroxybutyryl-CoA epimerase: fadJ; 3-hydroxyacyl-CoA dehydrogenase / enoyl-CoA hydratase / 3-hydroxybutyryl-CoA epimerase / enoyl-CoA isomerase: fadB.
- (R)-3-Hydroxybutanoyl-CoA <=> Acetoacetyl-CoA. (R)-3-Hydroxybutanoyl-CoA + NADP+ <=> Acetoacetyl-CoA + NADPH + H+ (R01977, EC 1.1.1.36). Catalysed by acetoacetyl-CoA reductase: R5H13_13360.
- (R)-3-Hydroxybutanoyl-CoA <=> Poly-beta-hydroxybutyrate. n (R)-3-Hydroxybutanoyl-CoA <=> Poly-beta-hydroxybutyrate + n CoA (R04254, EC 2.3.1.304). Catalysed by poly[(R)-3-hydroxyalkanoate] polymerase subunit PhaC: phaC (R5H13_13370).
- Glutaconyl-1-CoA => Crotonoyl-CoA. Glutaconyl-1-CoA <=> Crotonoyl-CoA + CO2 (R03028, EC 1.3.8.6, 7.2.4.5). Catalysed by carboxybiotin decarboxylase: R5H13_13655.

The pathway described above: Butanoate metabolism - Pseudoalteromonas maricaloris DSM 15914
KEGG pathway pmaz00650
Class: Metabolism > Carbohydrate metabolism
